Phenylalanine metabolism in Geimonas aurantiaca T 27
Subsystem of AGORA2 Geimonas aurantiaca T 27, a genome-scale metabolic model of Geimonas aurantiaca T 27, version 2.01. It holds 12 reactions and 14 genes.
Reactions are grouped by the subsystem they have in other AGORA2 strains.

reaction | equation | compartment | EC | gene rule | PMID
3-deoxy-D-arabino-heptulosonate 7-phosphate synthetase | D-Erythrose 4-phosphate + H2O + Phosphoenolpyruvate => 2-Dehydro-3-deoxy-D-arabino-heptonate 7-phosphate + phosphate | cytoplasm | 4.1.2.15 | (GAU_RS19605 or GAU_RS06070) and unknown gene and GAU_RS16425 | -
3-dehydroquinate synthase | 2-Dehydro-3-deoxy-D-arabino-heptonate 7-phosphate => 3-Dehydroquinate + phosphate | cytoplasm | 4.2.3.4 | GAU_RS03070 | -
3-dehydroquinate dehydratase, irreversible | 3-Dehydroquinate => 3-Dehydroshikimate + H2O | cytoplasm | 4.2.1.10 | GAU_RS09895 | -
shikimate dehydrogenase | 3-Dehydroshikimate + H+ + NADPH <=> NADP+ + Shikimate | cytoplasm | 1.1.1.25 | GAU_RS08620 | -
shikimate kinase | ATP + Shikimate => ADP + H+ + Shikimate 5-phosphate | cytoplasm | 2.7.1.71 | GAU_RS12920 | -
3-phosphoshikimate 1-carboxyvinyltransferase | Phosphoenolpyruvate + Shikimate 5-phosphate <=> 5-O-(1-Carboxyvinyl)-3-phosphoshikimate + phosphate | cytoplasm | 2.5.1.19 | GAU_RS20730 | -
chorismate synthase | 5-O-(1-Carboxyvinyl)-3-phosphoshikimate => chorismate + phosphate | cytoplasm | 4.2.3.5 | GAU_RS12925 | -
L-arogenate:2-oxoglutarate aminotransferase | L-Arogenate + Oxaloacetate <=> L-aspartate + Prephenate | cytoplasm | 2.6.1.57 | GAU_RS00265 | -
prephenate dehydratase | H+ + Prephenate => CO2 + H2O + keto-phenylpyruvate | cytoplasm | 4.2.1.51 | GAU_RS22055 | -
Phenylalanine Transaminase | 2-Oxoglutarate + L-phenylalanine <=> L-glutamate + keto-phenylpyruvate | cytoplasm | 2.6.1.1, 2.6.1.42, 2.6.1.5, 2.6.1.57, 2.6.1.58, 2.6.1.9 | GAU_RS00265 | -
Phenylpyruvate:Oxygen Oxidoreductase (Hydroxylating, Decarboxylating) | O2 + keto-phenylpyruvate => 2-Hydroxyphenylacetate + CO2 | cytoplasm | 1.13.11.27 | GAU_RS10935 | -
L-Phenylalanine Carboxy-Lyase | H+ + L-phenylalanine => CO2 + 2-phenylethanamine | cytoplasm | 4.1.1.28, 4.1.1.53 | GAU_RS15780 or GAU_RS10045 | -

Genes: GAU_RS12925, GAU_RS19605, GAU_RS06070, GAU_RS16425, GAU_RS03070, GAU_RS09895, GAU_RS00265, GAU_RS15780, GAU_RS10045, GAU_RS22055, GAU_RS10935, GAU_RS20730, GAU_RS08620, GAU_RS12920